A KEGG organism pathway
Organism: Sinorhizobium alkalisoli (Prokaryotes > Bacteria > Alphaproteobacteria > Sinorhizobium)
The steps and any description are KEGG's general ones. This genome's genes are matched to them by orthology.

Genes:
EKH55_1023: NADH ubiquinone oxidoreductase chain
EKH55_4177: NADH ubiquinone oxidoreductase chain
EKH55_1024: NADH-ubiquinone oxidoreductase chain
EKH55_4178: NADH-ubiquinone oxidoreductase chain
EKH55_1025: NADH-ubiquinone oxidoreductase chain

This pathway is Oxidative phosphorylation - Sinorhizobium alkalisoli.
KEGG pathway eak00190
Class: Metabolism > Energy metabolism

Modules complete in this genome:
Cytochrome c oxidase, cbb3-type (M00156)
NADH:quinone oxidoreductase, prokaryotes (M00144)
Succinate dehydrogenase, prokaryotes (M00149)
Cytochrome c oxidase, prokaryotes (M00155)
F-type ATPase, prokaryotes and chloroplasts (M00157)
